Dopamine biosynthesis in Pavo cristatus

Class: Catecholamine biosynthesis. Proteins placed by automatic annotation (unreviewed entries).

Other members. Genes: ENSPSTG00000005543.1 (A0A8C9EYI8)
